Pathway: Pentose phosphate pathway - Enterobacter sichuanensis
KEGG pathway esh00030
Organism: Enterobacter sichuanensis (Prokaryotes > Bacteria > Enterobacteria > Enterobacter)
The steps and any description are KEGG's general ones. This genome's genes are matched to them by orthology.
Class: Metabolism > Carbohydrate metabolism

Pentose phosphate pathway (Pentose phosphate cycle) (module M00004, complete in this genome)
1) beta-D-Glucose 6-phosphate => D-Glucono-1,5-lactone 6-phosphate. beta-D-Glucose 6-phosphate + NADP+ <=> D-Glucono-1,5-lactone 6-phosphate + NADPH + H+ (R02736, EC 1.1.1.363, 1.1.1.49). Catalysed by glucose-6-phosphate 1-dehydrogenase: zwf (C1N69_13750). Alternatively: beta-D-Glucose 6-phosphate + NAD+ <=> D-Glucono-1,5-lactone 6-phosphate + NADH + H+ (R10907, EC 1.1.1.363). Catalysed by glucose-6-phosphate 1-dehydrogenase: zwf.
2) D-Glucono-1,5-lactone 6-phosphate => 6-Phospho-D-gluconate. D-Glucono-1,5-lactone 6-phosphate + H2O <=> 6-Phospho-D-gluconate (R02035, EC 3.1.1.31). Catalysed by 6-phosphogluconolactonase: C1N69_06595, C1N69_02455.
3) 6-Phospho-D-gluconate => D-Ribulose 5-phosphate. 6-Phospho-D-gluconate + NADP+ <=> D-Ribulose 5-phosphate + CO2 + NADPH + H+ (R01528, EC 1.1.1.44). Catalysed by 6-phosphogluconate dehydrogenase: C1N69_14885. Alternatively: 6-Phospho-D-gluconate + NAD+ <=> D-Ribulose 5-phosphate + CO2 + NADH + H+ (R10221, EC 1.1.1.343). Catalysed by 6-phosphogluconate dehydrogenase: C1N69_14885.
4) D-Ribulose 5-phosphate <=> D-Xylulose 5-phosphate (R01529, EC 5.1.3.1). Catalysed by ribulose-phosphate 3-epimerase: C1N69_21315.
5) From the product of step 3: D-Ribulose 5-phosphate <=> D-Ribose 5-phosphate. D-Ribose 5-phosphate <=> D-Ribulose 5-phosphate (R01056, EC 5.3.1.6). Catalysed by ribose 5-phosphate isomerase A: C1N69_18870.
6) D-Ribose 5-phosphate + D-Xylulose 5-phosphate <=> Sedoheptulose 7-phosphate + D-Glyceraldehyde 3-phosphate. Sedoheptulose 7-phosphate + D-Glyceraldehyde 3-phosphate <=> D-Ribose 5-phosphate + D-Xylulose 5-phosphate (R01641, EC 2.2.1.1). Catalysed by transketolase: C1N69_15905, C1N69_15910, tkt (C1N69_16445), tkt (C1N69_18910).
7) Sedoheptulose 7-phosphate + D-Glyceraldehyde 3-phosphate <=> D-Erythrose 4-phosphate + D-Fructose 6-phosphate (R08575, EC 2.2.1.2). Catalysed by transaldolase: tal (C1N69_16440), tal (C1N69_03215).
8) D-Erythrose 4-phosphate + D-Xylulose 5-phosphate <=> D-Fructose 6-phosphate + D-Glyceraldehyde 3-phosphate. D-Fructose 6-phosphate + D-Glyceraldehyde 3-phosphate <=> D-Erythrose 4-phosphate + D-Xylulose 5-phosphate (R01067, EC 2.2.1.1). Catalysed by transketolase: C1N69_15905, C1N69_15910, tkt.
9) D-Fructose 6-phosphate <=> alpha-D-Glucose 6-phosphate. alpha-D-Glucose 6-phosphate <=> D-Fructose 6-phosphate (R13199, EC 5.3.1.9). Catalysed by glucose-6-phosphate isomerase: C1N69_01255.
10) alpha-D-Glucose 6-phosphate <=> beta-D-Glucose 6-phosphate (R02739, EC 5.3.1.9). Catalysed by glucose-6-phosphate isomerase: C1N69_01255.

Entner-Doudoroff pathway, glucose-6P => glyceraldehyde-3P + pyruvate (module M00008, complete in this genome)
1) beta-D-Glucose 6-phosphate => D-Glucono-1,5-lactone 6-phosphate. Reaction R02736 (zwf), as in step 1 of module M00004.
2) D-Glucono-1,5-lactone 6-phosphate => 6-Phospho-D-gluconate. Reaction R02035 (C1N69_06595, C1N69_02455), as in step 2 of module M00004.
3) 6-Phospho-D-gluconate => 2-Dehydro-3-deoxy-6-phospho-D-gluconate. 6-Phospho-D-gluconate <=> 2-Dehydro-3-deoxy-6-phospho-D-gluconate + H2O (R02036, EC 4.2.1.12). Catalysed by phosphogluconate dehydratase: edd (C1N69_13745).
4) 2-Dehydro-3-deoxy-6-phospho-D-gluconate <=> D-Glyceraldehyde 3-phosphate + Pyruvate (R05605, EC 4.1.2.14). Catalysed by 2-dehydro-3-deoxyphosphogluconate aldolase / (4S)-4-hydroxy-2-oxoglutarate aldolase: C1N69_13740.

Formaldehyde assimilation, ribulose monophosphate pathway (module M00345, partly present)
1) D-Ribulose 5-phosphate + Formaldehyde <=> D-arabino-Hex-3-ulose 6-phosphate. Reaction R05338. No gene is listed for this step.
2) D-arabino-Hex-3-ulose 6-phosphate <=> D-Fructose 6-phosphate. Reaction R05339. No gene is listed for this step.
3) D-Fructose 6-phosphate => D-Fructose 1,6-bisphosphate. ATP + D-Fructose 6-phosphate <=> ADP + D-Fructose 1,6-bisphosphate (R00756, EC 2.7.1.11). Catalysed by 6-phosphofructokinase 1: pfkA (C1N69_22565); 6-phosphofructokinase 2: C1N69_09275.
4) D-Fructose 1,6-bisphosphate <=> D-Glyceraldehyde 3-phosphate. D-Fructose 1,6-bisphosphate <=> Glycerone phosphate + D-Glyceraldehyde 3-phosphate (R01068, EC 4.1.2.13). Catalysed by fructose-bisphosphate aldolase, class II: C1N69_18895, C1N69_01695; fructose-bisphosphate aldolase, class I: C1N69_15140.

Further reactions
D-Ribose 5-phosphate <=> 5-Phospho-alpha-D-ribose 1-diphosphate. ATP + D-Ribose 5-phosphate <=> AMP + 5-Phospho-alpha-D-ribose 1-diphosphate (R01049, EC 2.7.6.1). Catalysed by ribose-phosphate pyrophosphokinase: C1N69_12900.
2-Dehydro-3-deoxy-D-gluconate => 2-Dehydro-3-deoxy-6-phospho-D-gluconate. ATP + 2-Dehydro-3-deoxy-D-gluconate <=> ADP + 2-Dehydro-3-deoxy-6-phospho-D-gluconate (R01541, EC 2.7.1.45). Catalysed by 2-dehydro-3-deoxygluconokinase: C1N69_21815, C1N69_00895.
D-Fructose 1,6-bisphosphate => D-Fructose 6-phosphate. D-Fructose 1,6-bisphosphate + H2O <=> D-Fructose 6-phosphate + Orthophosphate (R00762, EC 3.1.3.11). Catalysed by fructose-1,6-bisphosphatase II: glpX (C1N69_22525); fructose-1,6-bisphosphatase I: C1N69_02385.
alpha-D-Glucose 6-phosphate <=> beta-D-Fructose 6-phosphate (R02740, EC 5.3.1.9). Catalysed by glucose-6-phosphate isomerase: C1N69_01255.
D-Gluconic acid => 6-Phospho-D-gluconate. ATP + D-Gluconic acid <=> ADP + 6-Phospho-D-gluconate (R01737, EC 2.7.1.12). Catalysed by gluconokinase: C1N69_01475.
D-Gluconic acid <=> 2-Keto-D-gluconic acid. D-Gluconic acid + NADP+ <=> 2-Keto-D-gluconic acid + NADPH + H+ (R01739, EC 1.1.1.215). Catalysed by glyoxylate/hydroxypyruvate/2-ketogluconate reductase: C1N69_00885.
D-Ribose <=> D-Ribose 5-phosphate. ATP + D-Ribose <=> ADP + D-Ribose 5-phosphate (R01051, EC 2.7.1.15). Catalysed by ribokinase: C1N69_22850.
alpha-D-Ribose 1-phosphate <=> D-Ribose 5-phosphate (R01057, EC 5.4.2.2, 5.4.2.7). Catalysed by phosphoglucomutase: C1N69_06290; phosphopentomutase: deoB (C1N69_03080).
2-Deoxy-D-ribose 1-phosphate <=> 2-Deoxy-D-ribose 5-phosphate (R02749, EC 5.4.2.7). Catalysed by phosphopentomutase: deoB.
2-Deoxy-D-ribose 5-phosphate <=> D-Glyceraldehyde 3-phosphate. 2-Deoxy-D-ribose 5-phosphate <=> D-Glyceraldehyde 3-phosphate + Acetaldehyde (R01066, EC 4.1.2.4). Catalysed by deoxyribose-phosphate aldolase: C1N69_03070.
Deoxyribose <=> 2-Deoxy-D-ribose 5-phosphate. 2-Deoxy-D-ribose 5-phosphate + ADP <=> Deoxyribose + ATP (R02750, EC 2.7.1.15). Catalysed by ribokinase: C1N69_22850.
D-Glucose => D-Glucono-1,5-lactone. D-Glucose + Ubiquinone <=> D-Glucono-1,5-lactone + Ubiquinol (R06620, EC 1.1.5.2). Catalysed by quinoprotein glucose dehydrogenase: C1N69_03730.
D-Ribose 1,5-bisphosphate => 5-Phospho-alpha-D-ribose 1-diphosphate. D-Ribose 1,5-bisphosphate + ATP <=> 5-Phospho-alpha-D-ribose 1-diphosphate + ADP (R06836, EC 2.7.4.23). Catalysed by ribose 1,5-bisphosphokinase: C1N69_01740.

Modules complete in this genome
Glucuronate degradation, glucuronate => pyruvate + glyceraldehyde-3P (M00061)
Pentose phosphate pathway (Pentose phosphate cycle) (M00004)
PRPP biosynthesis, ribose-5P => PRPP (M00005)
Pentose phosphate pathway, oxidative phase, glucose-6P => ribulose-5P (M00006)
Pentose phosphate pathway, non-oxidative phase, fructose-6P => ribose-5P (M00007)
Entner-Doudoroff pathway, glucose-6P => glyceraldehyde-3P + pyruvate (M00008)
Galacturonate degradation, bacteria, galacturonate => pyruvate + glyceraldehyde-3P (M00631)
